Cell division > DNA replication > organelle machinery > DNA recombination > recombination mediator (Whirly)
Chenopodium quinoa, MapMan bin assignment (MapMan store resource 546)

Identifier: 13.1.6.7.1
Parent bin: Cell division > DNA replication > organelle machinery > DNA recombination

Genes assigned to this bin (5):
aur62028826-ra, aur62038558-ra, aur62038547-ra, aur62005735-ra, aur62013396-ra
